Lelliottia_amnigena_S43_bc43_testmultiplegenomes (TheMEMOLab/SalmonMicrobialGenomeAtlas_SMGA): Plant polysaccharide degradation
Organism: Lelliottia amnigena
5 reactions and 9 genes.

reaction | equation | compartment | EC | gene rule | PMID
STYSGH: a-galactosidase (stachyose) | Water + Stachyose <=> D-Galactose + Raffinose | cytosol | - | Lelliottia_amnigena_S43_bc43__testmultiplegenomes.RAST.CDS.4991 or Lelliottia_amnigena_S43_bc43__testmultiplegenomes.RAST.CDS.4990 | -
RAFGH: Raffinose galactohydrolase | Water + Raffinose => D-Galactose + Sucrose | cytosol | 3.2.1, 3.2.1.22 | Lelliottia_amnigena_S43_bc43__testmultiplegenomes.RAST.CDS.4990 or Lelliottia_amnigena_S43_bc43__testmultiplegenomes.RAST.CDS.4991 | -
SUCR: sucrose hydrolyzing enzyme | Water + Sucrose => D-Fructose + D-glucose | cytosol | 2.4.1.10, 2.4.1.4, 2.4.1.9 | Lelliottia_amnigena_S43_bc43__testmultiplegenomes.RAST.CDS.1570 or Lelliottia_amnigena_S43_bc43__testmultiplegenomes.RAST.CDS.1569 or Lelliottia_amnigena_S43_bc43__testmultiplegenomes.RAST.CDS.1571 | -
RAFH: raffinose hydrolyzing enzyme | Water + Raffinose => D-Fructose + Melibiose | cytosol | 3.2.1.26 | Lelliottia_amnigena_S43_bc43__testmultiplegenomes.RAST.CDS.1683 or Lelliottia_amnigena_S43_bc43__testmultiplegenomes.RAST.CDS.1684 or Lelliottia_amnigena_S43_bc43__testmultiplegenomes.RAST.CDS.1685 or Lelliottia_amnigena_S43_bc43__testmultiplegenomes.RAST.CDS.1686 | -
GALS3: a-galactosidase (melibiose) | Water + Melibiose => D-Galactose + D-glucose | cytosol | 3.2.1.22 | Lelliottia_amnigena_S43_bc43__testmultiplegenomes.RAST.CDS.4990 or Lelliottia_amnigena_S43_bc43__testmultiplegenomes.RAST.CDS.4991 | -